Pathway: Biotin metabolism - Bacillus sp. Y1
KEGG pathway bacq00780
Organism: Bacillus sp. Y1 (Prokaryotes > Bacteria > Bacilli > Bacillus)
Projected from a reference pathway through KEGG orthologs, so not all of it need apply to this organism.
Class: Metabolism > Metabolism of cofactors and vitamins

Biotin biosynthesis, pimeloyl-ACP/CoA => biotin (module M00123, complete in this genome):
(1) Pimeloyl-[acyl-carrier protein] => 8-Amino-7-oxononanoate. Pimeloyl-[acyl-carrier protein] + L-Alanine <=> 8-Amino-7-oxononanoate + Acyl-carrier protein + CO2 (R10124, EC 2.3.1.47). Catalysed by 8-amino-7-oxononanoate synthase: bioF (DOE78_13820).
(2) New starting compound: Pimeloyl-CoA => 8-Amino-7-oxononanoate. Pimeloyl-CoA + L-Alanine <=> 8-Amino-7-oxononanoate + CoA + CO2 (R03210, EC 2.3.1.47). Catalysed by 8-amino-7-oxononanoate synthase: bioF.
(3) 8-Amino-7-oxononanoate => 7,8-Diaminononanoate. Reaction R03231. No gene is listed for this step.
Alternative to step 3: 8-Amino-7-oxononanoate => 7,8-Diaminononanoate. L-Lysine + 8-Amino-7-oxononanoate <=> L-2-Aminoadipate 6-semialdehyde + 7,8-Diaminononanoate (R10699, EC 2.6.1.105). Catalysed by lysine---8-amino-7-oxononanoate aminotransferase: DOE78_13825.
(4) 7,8-Diaminononanoate => Dethiobiotin. ATP + 7,8-Diaminononanoate + CO2 <=> ADP + Orthophosphate + Dethiobiotin (R03182, EC 6.3.3.3). Catalysed by dethiobiotin synthetase: DOE78_13815.
(5) Dethiobiotin => Biotin. Dethiobiotin + Sulfur donor + 2 S-Adenosyl-L-methionine + 2 e- + 2 H+ <=> Biotin + 2 L-Methionine + 2 5'-Deoxyadenosine (R01078, EC 2.8.1.6). Catalysed by biotin synthase: DOE78_04810.

Pimeloyl-ACP biosynthesis, BioC-BioH pathway, malonyl-ACP => pimeloyl-ACP (module M00572, partly present):
(1) Malonyl-[acyl-carrier protein] => Malonyl-[acp] methyl ester. Reaction R09543. No gene is listed for this step.
(2) Malonyl-[acp] methyl ester => 3-Ketoglutaryl-[acp] methyl ester. Malonyl-[acp] methyl ester + Malonyl-[acyl-carrier protein] <=> 3-Ketoglutaryl-[acp] methyl ester + CO2 + Acyl-carrier protein (R10115, EC 2.3.1.179). Catalysed by 3-oxoacyl-[acyl-carrier-protein] synthase II: fabF (DOE78_06545).
(3) 3-Ketoglutaryl-[acp] methyl ester => 3-Hydroxyglutaryl-[acp] methyl ester. 3-Ketoglutaryl-[acp] methyl ester + NADPH + H+ <=> 3-Hydroxyglutaryl-[acp] methyl ester + NADP+ (R10116, EC 1.1.1.100). Catalysed by 3-oxoacyl-[acyl-carrier protein] reductase: DOE78_06145, DOE78_08015, DOE78_08525, DOE78_13035, fabG (DOE78_15280), DOE78_19950.
(4) 3-Hydroxyglutaryl-[acp] methyl ester => Enoylglutaryl-[acp] methyl ester. 3-Hydroxyglutaryl-[acp] methyl ester <=> Enoylglutaryl-[acp] methyl ester + H2O (R10117, EC 4.2.1.59). Catalysed by 3-hydroxyacyl-[acyl-carrier-protein] dehydratase: fabZ (DOE78_23520).
(5) Enoylglutaryl-[acp] methyl ester => Glutaryl-[acp] methyl ester. Enoylglutaryl-[acp] methyl ester + NADPH + H+ <=> Glutaryl-[acp] methyl ester + NADP+ (R10118, EC 1.3.1.10). Catalysed by enoyl-[acyl-carrier protein] reductase I: fabI (DOE78_06715).
(6) Glutaryl-[acp] methyl ester => 3-Ketopimeloyl-[acp] methyl ester. Glutaryl-[acp] methyl ester + Malonyl-[acyl-carrier protein] <=> 3-Ketopimeloyl-[acp] methyl ester + CO2 + Acyl-carrier protein (R10119, EC 2.3.1.179). Catalysed by 3-oxoacyl-[acyl-carrier-protein] synthase II: fabF.
(7) 3-Ketopimeloyl-[acp] methyl ester => 3-Hydroxypimeloyl-[acp] methyl ester. 3-Ketopimeloyl-[acp] methyl ester + NADPH + H+ <=> 3-Hydroxypimeloyl-[acp] methyl ester + NADP+ (R10120, EC 1.1.1.100). Catalysed by 3-oxoacyl-[acyl-carrier protein] reductase: DOE78_06145, DOE78_08015, DOE78_08525, DOE78_13035, fabG, DOE78_19950.
(8) 3-Hydroxypimeloyl-[acp] methyl ester => Enoylpimeloyl-[acp] methyl ester. 3-Hydroxypimeloyl-[acp] methyl ester <=> Enoylpimeloyl-[acp] methyl ester + H2O (R10121, EC 4.2.1.59). Catalysed by 3-hydroxyacyl-[acyl-carrier-protein] dehydratase: fabZ.
(9) Enoylpimeloyl-[acp] methyl ester => Pimeloyl-[acyl-carrier protein] methyl ester. Enoylpimeloyl-[acp] methyl ester + NADPH + H+ <=> Pimeloyl-[acyl-carrier protein] methyl ester + NADP+ (R10122, EC 1.3.1.10). Catalysed by enoyl-[acyl-carrier protein] reductase I: fabI.
(10) Pimeloyl-[acyl-carrier protein] methyl ester => Pimeloyl-[acyl-carrier protein]. Reaction R09725. No gene is listed for this step.

Further reactions:
Pimelate => Pimeloyl-CoA. ATP + Pimelate + CoA <=> AMP + Diphosphate + Pimeloyl-CoA (R03209, EC 6.2.1.14). Catalysed by 6-carboxyhexanoate--CoA ligase: bioW (DOE78_13830).
Long-chain acyl-[acyl-carrier protein] => Pimeloyl-[acyl-carrier protein]. Long-chain acyl-[acyl-carrier protein] + 2 Reduced flavodoxin + 3 Oxygen <=> Pimeloyl-[acyl-carrier protein] + n-Alkanal + 2 Oxidized flavodoxin + 3 H2O (R10123, EC 1.14.14.46). Catalysed by pimeloyl-[acyl-carrier protein] synthase: DOE78_13810.
8-Amino-7-(carboxyamino)nonanoate => Dethiobiotin. 8-Amino-7-(carboxyamino)nonanoate + ATP <=> Dethiobiotin + ADP + Orthophosphate (R12934, EC 6.3.3.3). Catalysed by dethiobiotin synthetase: DOE78_13815.
Biotin => Biotinyl-5'-AMP. ATP + Biotin <=> Diphosphate + Biotinyl-5'-AMP (R01074, EC 6.3.4.15). Catalysed by BirA family transcriptional regulator, biotin operon repressor / biotin---[acetyl-CoA-carboxylase] ligase: DOE78_15955.
Biotinyl-5'-AMP => Holo-[carboxylase]. Biotinyl-5'-AMP + Apo-[carboxylase] <=> AMP + Holo-[carboxylase] (R05145, EC 6.3.4.15). Catalysed by BirA family transcriptional regulator, biotin operon repressor / biotin---[acetyl-CoA-carboxylase] ligase: DOE78_15955.

Modules complete in this genome:
Biotin biosynthesis, pimeloyl-ACP/CoA => biotin (M00123)
Biotin biosynthesis, BioI pathway, long-chain-acyl-ACP => pimeloyl-ACP => biotin (M00573)
Biotin biosynthesis, BioW pathway, pimelate => pimeloyl-CoA => biotin (M00577)
